Organism: Bos taurus

Inferred computationally, by protein orthology, from the curated human pathway; names of forms and residue numbers follow that pathway's proteins.

Steps in order:

1. prekallikrein + kininogen -> prekallikrein:kininogen
KNG1(19-644) + KLKB1(20-638) => KLKB1(20-638):KNG1(19-644)
Takes place in: extracellular region
Where:
  KLKB1(20-638):KNG1(19-644) = complex of KNG1(19-644), KLKB1(20-638)
PMID: 6910423, 37813198, 114390, 3521732, 1069308, 12944405, 9226169, 9427705, 37068593, 291905, 37399947, 6725552, 3650269
Followed by: step 2

2. prekallikrein:kininogen binds cell surface receptors
C1QBP, C1QBP:KRT1, PLAUR:KRT1 [plasma membrane] + KLKB1(20-638):KNG1(19-644) [extracellular region] => KLKB1:KNG1:(C1QBP, C1QBP:KRT1, PLAUR:KRT1) [plasma membrane]
Activated by: Zn2+ [extracellular region]
Where:
  C1QBP, C1QBP:KRT1, PLAUR:KRT1 = any of C1QBP homotrimer, C1QBP:KRT1, GPI-PLAUR:KRT1
  C1QBP homotrimer = complex of 3 C1QBP
  C1QBP:KRT1 = complex of KRT1, C1QBP homotrimer
  GPI-PLAUR:KRT1 = complex of KRT1, GPI-PLAUR
  GPI-PLAUR: with glycine amide at 305
  KLKB1:KNG1:(C1QBP, C1QBP:KRT1, PLAUR:KRT1) = complex of C1QBP, C1QBP:KRT1, PLAUR:KRT1, KLKB1(20-638):KNG1(19-644)
PMID: 21544310, 29619369, 29376892, 32559765, 2738152, 11986212, 26565070, 11168375, 500690, 12944405, 9226169, 9427705, 291905, 1304876, 10596854, 8710908, 8195709, 3650269, 11204562, 14691569
Followed by: step 10, step 7

3. factor XII binds cell surface receptor
F12(20-615) [extracellular region] + KLKB1:KNG1:(C1QBP, C1QBP:KRT1, PLAUR:KRT1) [plasma membrane] => KLKB1:KNG1:(C1QBP,C1QBP:KRT1, PLAUR:KRT1):FXII [plasma membrane]
Where:
  KLKB1:KNG1:(C1QBP,C1QBP:KRT1, PLAUR:KRT1):FXII = complex of F12(20-615), KLKB1:KNG1:(C1QBP, C1QBP:KRT1, PLAUR:KRT1)
PMID: 16902163, 21544310, 29619369, 35086137, 32559765, 11986212, 12944405, 9226169, 9427705, 35916558, 1527088, 10596854, 37399947, 8195709, 11204562, 14691569, 12574814
Followed by: step 6, step 4

4. FXII:KLKB1:KNG1:(C1QBP,C1QBP:KRT1, PLAUR:KRT1) -> FXII:kallikrein:KNG1:(C1QBP, C1QBP:KRT1, PLAUR:KRT1)
KLKB1:KNG1:(C1QBP,C1QBP:KRT1, PLAUR:KRT1):FXII => kallikrein:KNG1:(C1QBP,C1QBP:KRT1, PLAUR:KRT1):FXII
Takes place in: plasma membrane
Enzyme or catalyst: KLKB1:KNG1:(C1QBP,C1QBP:KRT1, PLAUR:KRT1):FXII, serine-type endopeptidase activity (active unit: F12(20-615)) (EC 3.4.21.-)
Where:
  kallikrein:KNG1:(C1QBP,C1QBP:KRT1, PLAUR:KRT1):FXII = complex of F12(20-615), kallikrein:KNG1:C1QBP, C1QBP:KRT1, PLAUR:KRT1
  kallikrein:KNG1:C1QBP, C1QBP:KRT1, PLAUR:KRT1 = complex of kallikrein, C1QBP, C1QBP:KRT1, PLAUR:KRT1, KNG1(19-644)
  kallikrein = complex of KLKB1(391-638), KLKB1(20-390)
PMID: 16902163, 21544310, 11830581, 37276883, 39883942, 35086137, 31940673, 32559765, 31924766, 11986212, 29354798, 26565070, 28069606, 9226169, 25039405, 9427705, 30394658, 31771982, 38178859, 37399947, 11204562, 12574814, 11290596
Followed by: step 5

5. kallikrein:KNG1:(C1QBP,C1QBP:KRT1, PLAUR:KRT1):FXII -> FXIIa + kallikrein:KNG1:(C1QBP, C1QBP:KRT1, PLAUR:KRT1)
kallikrein:KNG1:(C1QBP,C1QBP:KRT1, PLAUR:KRT1):FXII [plasma membrane] => factor XIIa [extracellular region] + kallikrein:KNG1:C1QBP, C1QBP:KRT1, PLAUR:KRT1 [plasma membrane]
Enzyme or catalyst: kallikrein:KNG1:(C1QBP,C1QBP:KRT1, PLAUR:KRT1):FXII [plasma membrane], serine-type endopeptidase activity (active unit: kallikrein) (EC 3.4.21.-)
Where:
  factor XIIa = complex of F12(20-372), F12(373-615)
PMID: 16902163, 21544310, 29619369, 874082, 32559765, 11986212, 26565070, 12944405, 9226169, 25039405, 9427705, 10596854, 14691562, 8195709, 11204562, 14691569, 12574814
Followed by: step 12
Leads on, in another pathway, to: factor XI:kininogen:GPIb:IX:V complex -> factor XIa:kininogen:GPIb:IX:V complex (XIIa catalyst); factor XI:platelet glycoprotein (GP) Ib:IX:V complex -> factor XIa:platelet glycoprotein (GP) Ib:IX:V complex (XIIa catalyst)

6. KLKB1:KNG1:(C1QBP,C1QBP:KRT1, PLAUR:KRT1):FXII -> FXIIa + KLKB1:KNG1:(C1QBP, C1QBP:KRT1, PLAUR:KRT1)
KLKB1:KNG1:(C1QBP,C1QBP:KRT1, PLAUR:KRT1):FXII [plasma membrane] => factor XIIa [extracellular region] + KLKB1:KNG1:(C1QBP, C1QBP:KRT1, PLAUR:KRT1) [plasma membrane]
Enzyme or catalyst: KLKB1:KNG1:(C1QBP,C1QBP:KRT1, PLAUR:KRT1):FXII [plasma membrane], serine-type endopeptidase activity (active unit: F12(20-615)) (EC 3.4.21.-)
PMID: 21544310, 1066663, 37276883, 29619369, 39261453, 20228268, 35086137, 29376892, 7391081, 874082, 32559765, 11986212, 28069606, 3886654, 12944405, 25039405, 1527088, 6604055, 10596854, 14691562, 41318746, 11204562, 14691569, 12574814
Followed by: step 10
Leads on, in another pathway, to: factor XI:kininogen:GPIb:IX:V complex -> factor XIa:kininogen:GPIb:IX:V complex (XIIa catalyst); factor XI:platelet glycoprotein (GP) Ib:IX:V complex -> factor XIa:platelet glycoprotein (GP) Ib:IX:V complex (XIIa catalyst)

7. prekallikrein:kininogen:C1QBP, C1QBP:KRT1, PLAUR:KRT1-> kallikrein:kininogen:C1QBP, C1QBP:KRT1, PLAUR:KRT1 (PRCP catalyst)
KLKB1:KNG1:(C1QBP, C1QBP:KRT1, PLAUR:KRT1) => kallikrein:KNG1:C1QBP, C1QBP:KRT1, PLAUR:KRT1
Takes place in: plasma membrane
Enzyme or catalyst: prolylcarboxypeptidase dimer, serine-type carboxypeptidase activity (EC 3.4.16.5, 3.4.16.6, 3.4.16.2)
Where:
  prolylcarboxypeptidase dimer = complex of 2 PRCP
PMID: 11830581, 21544310, 12123826, 29619369, 14996700, 32559765, 22993391, 11986212, 26565070, 11792853, 16732380, 9226169, 12944405, 9427705, 4271629, 11247797, 10596854, 37399947, 8195709, 632748, 11204562, 14691569, 25324000
Followed by: step 11

8. FXII binds plasma polyanionic molecules
F12(20-615) + polyanionic activators of FXII => FXII:polyanionic activator
Takes place in: extracellular region
Where:
  polyanionic activators of FXII = any of Chromatin (decondensed), polyP, unfolded protein, Heparan sulphate
  Chromatin (decondensed) = complex of dsDNA, Nucleosome (citrullinated, deacetylated)
  dsDNA = deoxyribonucleic acid
  Nucleosome (citrullinated, deacetylated) = complex of 2 Histone H2B, 2 Histone H2A, 2 Cit-Histone H3, 2 Cit-R4-HIST1H4 (H4C3)
  Histone H2B = any of A0A452DJK3, HIST3H2BB homologue H2BC26, HIST1H2BC homologue H2BC13, Homologues of HIST1H2BL, HIST1H2BN homologue H2AC12, HIST1H2BB, HIST1H2BH homologue F2Z4E8, HIST1H2BO homologue G3MXG1, HIST2H2BE homologue E1BHL3, A0A3Q1MEU7
  Homologues of HIST1H2BL = any of HIST1H2BL homologue E1B7N8, HIST1H2BL homologue E1B896, HIST1H2BL homologue E1B975, HIST1H2BL homologue E1BAA6, HIST1H2BL homologue E1BDE9, HIST1H2BL homologue E1BL10, HIST1H2BL homologue E1BL49, HIST1H2BL homologue E1BM22, HIST1H2BL homologue E1BPK0, HIST1H2BL homologue F1MJU1, HIST1H2BL homologue F1N6G1, HIST1H2BL homologue G3MWH4, HIST1H2BL homologue G3MXG7, HIST1H2BL homologue G3MXL0, HIST1H2BL homologue G3MXT2, HIST1H2BL homologue G3MYB1, HIST1H2BL homologue G3MZR4, HIST1H2BL homologue G3N011, HIST1H2BL homologue G3N080, HIST1H2BL homologue G3N0F3, HIST1H2BL homologue G3N0L9, HIST1H2BL homologue G3N1G0, HIST1H2BL homologue G3N1R5, HIST1H2BL homologue G3N3L9, HIST1H2BL homologue G5E6I9, HIST1H2BL homologue G5E6T5, HIST1H2BC homologue H2BC13, H2B
  Histone H2A = any of LOC528006, HIST1H2AB homologue F2Z4G5, HIST1H2AJ homologue H2AC12, A0A3Q1N7K2, H2AC6, HIST2H2AA3 homologue H2AC21, HIST2H2AC homologue F1MRN2, H2AZ1
  Cit-Histone H3 = any of Cit-R3,R9,R18,R27-HIST1H3A (LOC107131750), Cit-R3,R9,R18,R27-HIST2H3A (LOC115945173), Cit-R3,R9,R18,R27-H3F3A (H3-3A)
  Cit-R3,R9,R18,R27-HIST1H3A (LOC107131750): with L-citrulline at 3, L-citrulline at 9, L-citrulline at 18, L-citrulline at 27
  Cit-R3,R9,R18,R27-HIST2H3A (LOC115945173): with L-citrulline at 3, L-citrulline at 9, L-citrulline at 18, L-citrulline at 27
  Cit-R3,R9,R18,R27-H3F3A (H3-3A): with L-citrulline at 3, L-citrulline at 9, L-citrulline at 18, L-citrulline at 27
  Cit-R4-HIST1H4 (H4C3): with L-citrulline at 4
  polyP = polyphosphate
  Heparan sulphate = any of Heparan sulfate N-acetyl-alpha-D-glucosaminide, Heparan sulfate alpha-D-glucosaminide
  Heparan sulfate N-acetyl-alpha-D-glucosaminide = heparan sulfate N-acetyl-alpha-D-glucosaminide polyanion
  Heparan sulfate alpha-D-glucosaminide = heparan sulfate alpha-D-glucosaminide polyanion
  FXII:polyanionic activator = complex of F12(20-615), polyanionic activators of FXII
PMID: 34000623, 21349432, 39261453, 29376892, 31940673, 38394670, 26272153, 31924766, 3877053, 28993777, 20005807, 4031058, 35916558, 1527088, 19372258, 11154114, 37399947, 34552086, 36990522, 30354195, 37276883, 33307564, 23385745, 39883942, 35086137, 28049643, 32559765, 11986212, 26565070, 9354649, 18725990, 25039405, 30394658, 7492770, 31771982, 39174229, 36863563, 20375580, 26149053
Followed by: step 9

9. factor XII -> factor XIIa (autocatalysis on polyanionic molecules)
FXII:polyanionic activator => factor XIIa + polyanionic activators of FXII
Takes place in: extracellular region
Enzyme or catalyst: FXII:polyanionic activator, serine-type endopeptidase activity (active unit: F12(20-615)) (EC 3.4.21.-)
Activated by: Zn2+
PMID: 34000623, 11830581, 39261453, 29376892, 31940673, 29354798, 28069606, 37711466, 9874200, 20005807, 4031058, 35916558, 17205260, 17849037, 1527088, 19372258, 38178859, 37399947, 41318746, 36990522, 29483100, 37276883, 33307564, 39883942, 20228268, 35086137, 7391081, 22993391, 26565070, 9354649, 11986212, 18725990, 25039405, 20142324, 30394658, 20375580, 40357548, 26707513, 25976012
Followed by: step 10
Leads on, in another pathway, to: factor XI:kininogen:GPIb:IX:V complex -> factor XIa:kininogen:GPIb:IX:V complex (XIIa catalyst); factor XI:platelet glycoprotein (GP) Ib:IX:V complex -> factor XIa:platelet glycoprotein (GP) Ib:IX:V complex (XIIa catalyst)

10. prekallikrein:kininogen:C1QBP, C1QBP:KRT1, PLAUR:KRT1-> kallikrein:kininogen:C1QBP, C1QBP:KRT1, PLAUR:KRT1 (FXIIa catalyst)
KLKB1:KNG1:(C1QBP, C1QBP:KRT1, PLAUR:KRT1) => kallikrein:KNG1:C1QBP, C1QBP:KRT1, PLAUR:KRT1
Takes place in: plasma membrane
Enzyme or catalyst: factor XIIa [extracellular region], serine-type endopeptidase activity (EC 3.4.21.-)
PMID: 16902163, 11830581, 21544310, 29619369, 32559765, 22993391, 11986212, 26565070, 12944405, 9226169, 9427705, 4271629, 11247797, 10596854, 37399947, 8195709, 632748, 11204562, 12574814, 14691569
Followed by: step 11, step 12

11. FXII activation
F12(20-615) [plasma membrane] => factor XIIa [extracellular region]
Enzyme or catalyst: kallikrein:KNG1:C1QBP, C1QBP:KRT1, PLAUR:KRT1 [plasma membrane], serine-type endopeptidase activity (active unit: kallikrein) (EC 3.4.21.-)
Activated by: KNG1(19-644) [plasma membrane]
PMID: 34000623, 11830581, 39261453, 29376892, 31940673, 31924766, 3886654, 9874200, 20005807, 4031058, 35916558, 17849037, 19372258, 1527088, 14691562, 37399947, 41318746, 11204562, 34552086, 36990522, 1066663, 37276883, 39883942, 23385745, 20228268, 35086137, 874082, 7391081, 32559765, 11986212, 18725990, 37908332, 25039405, 20142324, 30394658, 31771982, 7492770, 39174229, 6604055, 36863563, 20375580, 40357548, 25976012
Leads on, in another pathway, to: factor XI:kininogen:GPIb:IX:V complex -> factor XIa:kininogen:GPIb:IX:V complex (XIIa catalyst); factor XIIa binds HRG; factor XI:platelet glycoprotein (GP) Ib:IX:V complex -> factor XIa:platelet glycoprotein (GP) Ib:IX:V complex (XIIa catalyst); FXIIa is cleaved to β-FXIIa; factor XIIa binds SERPING1

12. kallikrein:kininogen:cell surface receptor -> kallikrein + cleaved kininogen:cell surface receptor + bradykinin
kallikrein:KNG1:C1QBP, C1QBP:KRT1, PLAUR:KRT1 [plasma membrane] => cleaved kininogen:C1QBP, C1QBP:KRT1, PLAUR:KRT1 [plasma membrane] + KNG1(381-389) [extracellular region] + Plasma kallikrein [extracellular region]
Enzyme or catalyst: kallikrein:KNG1:C1QBP, C1QBP:KRT1, PLAUR:KRT1 [plasma membrane], serine-type endopeptidase activity (active unit: kallikrein) (EC 3.4.21.-)
Where:
  cleaved kininogen:C1QBP, C1QBP:KRT1, PLAUR:KRT1 = complex of C1QBP, C1QBP:KRT1, PLAUR:KRT1, activated kininogen
  activated kininogen = complex of KNG1(19-380), KNG1(390-644)
  Plasma kallikrein = complex of KLKB1(20-390), KLKB1(391-638)
PMID: 9427705, 1370494, 15733059, 9722655, 11247797, 4054110, 26565070, 500690, 3484703
Leads on, in another pathway, to: kallikrein binds SERPING1

Members (sub-pathways included) (56): A0A3Q1MEU7, A0A3Q1N7K2, A0A452DJK3, C1QBP, E1B7N8, E1B896, E1B975, E1BAA6, E1BDE9, E1BHL3, E1BL10, E1BL49, E1BM22, E1BPK0, F12, F1MJU1, F1MKS5, F1MRN2, F1N6G1, F2Z4E8, F2Z4G5, G3MWH4, G3MXG1, G3MXG7, G3MXL0, G3MXT2, G3MYB1, G3MZR4, G3N011, G3N080, G3N0F3, G3N0L9, G3N1G0, G3N1R5, G3N3L9, G5E6I9, G5E6T5, H2AC12, H2AC20, H2AC21, H2AC6, H2AZ1, H2B, H2BC13, H2BC26, H3-3A, H4C3, KLKB1, KNG1, KRT1, LOC107131750, LOC115945173, LOC528006, PLAUR, PRCP, SERPING1

Name of the pathway: FXIIa activates plasma kallikrein-kinin system
Reactome R-BTA-9970672; GO: plasma kallikrein-kinin cascade (GO:0002353)

Parent pathway: Innate Immune System
Child pathways:
- Regulation of FXIIa and plasma kallikrein activity

PMID: 483248, 11830581, 35669477, 31218444, 29376892, 9226169, 37711466, 23744584, 7252410, 11079780, 16113074, 32824565, 11247797, 37399947, 3650269, 11204562, 24108126, 25324000, 33307564, 11733491, 35086137, 28049643, 32559765, 22993391, 21297000, 26565070, 11986212, 11168375, 9427705, 30394658, 291905, 34759348, 20634381, 10596854, 36863563, 29237166, 26707513, 14691569, 19620781, 28069606, 28993777, 8029800, 35916558, 1304876, 1527088, 14691562, 9520414, 29483100, 3081506, 14996700, 31766871, 659637, 34440682, 9294114, 4239105, 12944405, 8662673, 27550920, 33397811, 35252738, 8710908, 26149053